One subsystem of Minicystis-rosea (paromita98/RECONSTRUCTION-OF-GENOME-SCALE-METABOLIC-MODEL), a genome-scale metabolic model of Minicystis rosea: 11 reactions and 5 genes.

1. 1-(5-phospho-D-ribosyl)-ATP:diphosphate phospho-alpha-D-ribosyl-transferase, EC 2.4.2.17
   ATP + PRPP => H+ + PPi + Phosphoribosyl-ATP  (cytosol)

2. Phosphoribosyl-ATP pyrophosphohydrolase, EC 3.6.1.31
   H2O + Phosphoribosyl-ATP => 2 H+ + PPi + Phosphoribosyl-AMP  (cytosol)

3. 1-(5-phospho-D-ribosyl)-AMP 1,6-hydrolase, EC 3.5.4.19
   H2O + Phosphoribosyl-AMP <=> phosphoribosylformiminoaicar-phosphate  (cytosol)

4. N-(5'-Phospho-D-ribosylformimino)-5-amino-1- (5''-phospho-D-ribosyl)-4-imidazolecarboxamide ketol-isomerase, EC 5.3.1.16
   H+ + phosphoribosylformiminoaicar-phosphate <=> phosphoribulosylformimino-AICAR-phosphate  (cytosol)
   Genes: NZ_CP016211_1_720346_721062

5. Imidazole-glycerol-3-phosphate synthase, EC 4.3.2.10
   2 H+ + L-Glutamate + D-erythro-imidazol-glycerol-phosphate + AICAR <=> L-Glutamine + phosphoribulosylformimino-AICAR-phosphate  (cytosol)
   Genes: NZ_CP016211_1_14307104_14306349

6. L-Histidinol-phosphate phosphohydrolase, EC 3.1.3.15
   H2O + L-histidinol-phosphate => Phosphate + L-Histidinol  (cytosol)
   Genes: NZ_CP016211_1_8686856_8687593

7. L-Histidinol:NAD+ oxidoreductase, EC 1.1.1.23
   H2O + 2 NAD + L-Histidinol => 3 H+ + 2 NADH + L-Histidine  (cytosol)
   Genes: NZ_CP016211_1_6575256_6574033

8. L-Histidinol:NAD+ oxidoreductase, EC 1.1.1.23
   NAD + L-Histidinol <=> H+ + NADH + L-Histidinal  (cytosol)
   Genes: NZ_CP016211_1_6575256_6574033

9. L-Histidinal:NAD+ oxidoreductase, EC 1.1.1.23
   H2O + NAD + L-Histidinal => 2 H+ + NADH + L-Histidine  (cytosol)
   Genes: NZ_CP016211_1_6575256_6574033

10. 5-Amino-2-oxopentanoate:2-oxoglutarate aminotransferase, EC 2.6.1.9
   2-Oxoglutarate + L-histidinol-phosphate <=> L-Glutamate + imidazole acetol-phosphate  (cytosol)

11. D-erythro-1-(Imidazol-4-yl)glycerol 3-phosphate hydro-lyase, EC 4.2.1.19
   D-erythro-imidazol-glycerol-phosphate => H2O + imidazole acetol-phosphate  (cytosol)
   Genes: NZ_CP016211_1_748587_748000

Subsystem: L-histidine biosynthesis